Treponema pallidum UAB69i

Carbohydrate-active enzymes of this genome, by CAZy family (locus or protein name [GenBank protein]).
Taxonomy ID: 160
Lineage: cellular organisms; Bacteria; Pseudomonadati; Spirochaetota; Spirochaetia; Treponematales; Treponemataceae; Treponema
Glycoside Hydrolases (GH) in 5 proteins; GlycosylTransferases (GT) in 5 proteins; Carbohydrate-Binding Modules (CBM) in 7 proteins

GH23
  KEA25_00210 [QUJ88472.1]
GH23+CBM50+CBM50
  KEA25_03115 [QUJ88075.1]
GH57
  KEA25_00760 [QUJ88569.1]
  KEA25_01780 [QUJ88742.1]
GH63
  KEA25_04620 [QUJ88340.1]
GT26
  KEA25_01410 [QUJ88679.1]
GT28
  KEA25_02605 (MurG) [QUJ88883.1]
GT51
  KEA25_03540 [QUJ88146.1]
GT119
  KEA25_02485 (RodA) [QUJ88866.1]
  KEA25_01925 (FtsW) [QUJ88768.1]
CBM50
  KEA25_00205 [QUJ88471.1]
  KEA25_01315 [QUJ88664.1]
  KEA25_03545 [QUJ88935.1]
  KEA25_00800 [QUJ88577.1]
CBM50+CBM50
  KEA25_02200 [QUJ88818.1]
  KEA25_04300 [QUJ88285.1]